A KEGG organism pathway
Organism: Brasilonema octagenarum (Prokaryotes > Bacteria > Cyanobacteriota > Brasilonema)
Projected from a reference pathway through KEGG orthologs, so not all of it need apply to this organism.
Only part of this genome's gene assignments is listed here.

Reactions:
L-Arginine => L-Arginyl-tRNA(Arg). ATP + L-Arginine + tRNA(Arg) <=> AMP + Diphosphate + L-Arginyl-tRNA(Arg) (R03646, EC 6.1.1.19). Catalysed by arginyl-tRNA synthetase: DP113_32710.
L-Isoleucine => L-Isoleucyl-tRNA(Ile). ATP + L-Isoleucine + tRNA(Ile) <=> AMP + Diphosphate + L-Isoleucyl-tRNA(Ile) (R03656, EC 6.1.1.5). Catalysed by isoleucyl-tRNA synthetase: DP113_14135.
L-Leucine => L-Leucyl-tRNA. ATP + L-Leucine + tRNA(Leu) <=> AMP + Diphosphate + L-Leucyl-tRNA (R03657, EC 6.1.1.4). Catalysed by leucyl-tRNA synthetase: leuS (DP113_21165).
L-Lysine => L-Lysyl-tRNA. ATP + L-Lysine + tRNA(Lys) <=> AMP + Diphosphate + L-Lysyl-tRNA (R03658, EC 6.1.1.6). Catalysed by lysyl-tRNA synthetase, class II: lysS (DP113_17115).
L-Methionine => L-Methionyl-tRNA. ATP + L-Methionine + tRNA(Met) <=> AMP + Diphosphate + L-Methionyl-tRNA (R03659, EC 6.1.1.10). Catalysed by methionyl-tRNA synthetase: DP113_28295.
L-Phenylalanine => L-Phenylalanyl-tRNA(Phe). ATP + L-Phenylalanine + tRNA(Phe) <=> AMP + Diphosphate + L-Phenylalanyl-tRNA(Phe) (R03660, EC 6.1.1.20). Catalysed by phenylalanyl-tRNA synthetase alpha chain: DP113_23285.
L-Threonine => L-Threonyl-tRNA(Thr). ATP + L-Threonine + tRNA(Thr) <=> AMP + Diphosphate + L-Threonyl-tRNA(Thr) (R03663, EC 6.1.1.3). Catalysed by threonyl-tRNA synthetase: DP113_20225.
L-Tryptophan => L-Tryptophanyl-tRNA(Trp). ATP + L-Tryptophan + tRNA(Trp) <=> AMP + Diphosphate + L-Tryptophanyl-tRNA(Trp) (R03664, EC 6.1.1.2). Catalysed by tryptophanyl-tRNA synthetase: trpS (DP113_13390).
L-Aspartate => L-Aspartyl-tRNA(Asp). tRNA(Asp) + L-Aspartate + ATP <=> L-Aspartyl-tRNA(Asp) + Diphosphate + AMP (R05577, EC 6.1.1.12). Catalysed by aspartyl-tRNA synthetase: DP113_00180.

This pathway is Aminoacyl-tRNA biosynthesis - Brasilonema octagenarum.
KEGG pathway box00970
Class: Genetic Information Processing > Translation
